L-methionine biosynthesis via salvage pathway in Erwinia tracheiphila

Class: Amino-acid biosynthesis. Proteins placed by automatic annotation (unreviewed entries).

Sub-pathway: S-methyl-5-thio-alpha-D-ribose 1-phosphate from S-methyl-5'-thioadenosine (hydrolase route)
Step 1 of 2: adenosylhomocysteine nucleosidase (EC 3.2.2.9); methylthioadenosine nucleosidase (EC 3.2.2.16). Genes: mtnN (SY86_22330, A0A0M2KDQ8)
  S-methyl-5'-thioadenosine + H2O = 5-(methylsulfanyl)-D-ribose + adenine [RHEA:13617]
  S-adenosyl-L-homocysteine + H2O = S-(5-deoxy-D-ribos-5-yl)-L-homocysteine + adenine [RHEA:17805]
  5'-deoxyadenosine + H2O = 5-deoxy-D-ribose + adenine [RHEA:29859]
Step 2 of 2: S-methyl-5-thioribose kinase (EC 2.7.1.100). Genes: mtnK (SY86_22635, A0A0M2KK06)
  5-(methylsulfanyl)-D-ribose + ATP = 5-(methylsulfanyl)-alpha-D-ribose 1-phosphate + ADP + H(+) [RHEA:22312]

Sub-pathway: L-methionine from S-methyl-5-thio-alpha-D-ribose 1-phosphate
Step 1 of 6: S-methyl-5-thioribose-1-phosphate isomerase (EC 5.3.1.23). Genes: mtnA (SY86_22630, A0A0M2KJS2)
  5-(methylsulfanyl)-alpha-D-ribose 1-phosphate = 5-(methylsulfanyl)-D-ribulose 1-phosphate [RHEA:19989]
  5-deoxy-alpha-D-ribose 1-phosphate = 5-deoxy-D-ribulose 1-phosphate [RHEA:61296]
